Solute transport > primary active transport > P-type ATPase superfamily > P2 family > P2B-type calcium cation-transporting ATPase (ACA)
Fragaria vesca, MapMan bin assignment (PLAZA 5.0)

Identifier: 24.1.2.2.2
Parent bin: Solute transport > primary active transport > P-type ATPase superfamily > P2 family

Genes assigned to this bin (11):
FvH4_3g00630 FvH4_2g22900 FvH4_4g01690 FvH4_4g06940 FvH4_4g01640 FvH4_6g24440 FvH4_6g37190 FvH4_1g17620 FvH4_2g33180 FvH4_4g01670 FvH4_7g01980
